# Glycerolipid metabolism - Pseudomonas orientalis
KEGG pathway poi00561
Organism: Pseudomonas orientalis (Prokaryotes > Bacteria > other Gammaproteobacteria > Pseudomonas)
The steps and any description are KEGG's general ones. This genome's genes are matched to them by orthology.
Only part of this genome's gene assignments is listed here.
Class: Metabolism > Lipid metabolism

## Reactions
- sn-Glycerol 3-phosphate => 1-Acyl-sn-glycerol 3-phosphate. sn-Glycerol 3-phosphate + Acyl-CoA <=> 1-Acyl-sn-glycerol 3-phosphate + CoA (R00851, EC 2.3.1.15). Catalysed by glycerol-3-phosphate O-acyltransferase: BOP93_06005.
- 1-Acyl-sn-glycerol 3-phosphate => Phosphatidate. Phosphatidate + CoA <=> 1-Acyl-sn-glycerol 3-phosphate + Acyl-CoA (R02241, EC 2.3.1.51). Catalysed by 1-acyl-sn-glycerol-3-phosphate acyltransferase: BOP93_00040, BOP93_19315.
- Glycerol => sn-Glycerol 3-phosphate. ATP + Glycerol <=> ADP + sn-Glycerol 3-phosphate (R00847, EC 2.7.1.30). Catalysed by glycerol kinase: BOP93_05485.
- Acyl phosphate + sn-Glycerol 3-phosphate => 1-Acyl-sn-glycerol 3-phosphate. Acyl phosphate + sn-Glycerol 3-phosphate <=> 1-Acyl-sn-glycerol 3-phosphate + Orthophosphate (R12241, EC 2.3.1.275). Catalysed by acyl phosphate:glycerol-3-phosphate acyltransferase: BOP93_23705.
- 1,2-Diacyl-sn-glycerol => Phosphatidate. ATP + 1,2-Diacyl-sn-glycerol <=> ADP + Phosphatidate (R02240, EC 2.7.1.107). Catalysed by diacylglycerol kinase (ATP): BOP93_05770.
- D-Glycerate => 2-Phospho-D-glycerate. D-Glycerate + ATP <=> 2-Phospho-D-glycerate + ADP (R08572, EC 2.7.1.165). Catalysed by glycerate 2-kinase: BOP93_12670.
- Glycerol <=> D-Glyceraldehyde. Glycerol + NADP+ <=> D-Glyceraldehyde + NADPH + H+ (R01041, EC 1.1.1.2). Catalysed by alcohol dehydrogenase (NADP+): BOP93_19420.
